Organism: Lentzea jiangxiensis. Proteins placed by automatic annotation (unreviewed entries).

Sub-pathway: 2-amino-4-hydroxy-6-hydroxymethyl-7,8-dihydropteridine diphosphate from 7,8-dihydroneopterin triphosphate
Step 3 of 4: dihydroneopterin aldolase (EC 4.1.2.25). Genes: SAMN05421507_104362 (A0A1H0ND19)
  7,8-dihydroneopterin = 6-hydroxymethyl-7,8-dihydropterin + glycolaldehyde [RHEA:10540]
Step 4 of 4: 2-amino-4-hydroxy-6-hydroxymethyldihydropteridine diphosphokinase (EC 2.7.6.3). Genes: SAMN05421507_104361 (A0A1H0NCM6)
  6-hydroxymethyl-7,8-dihydropterin + ATP = (7,8-dihydropterin-6-yl)methyl diphosphate + AMP + H(+) [RHEA:11412]

Sub-pathway: 7,8-dihydrofolate from 2-amino-4-hydroxy-6-hydroxymethyl-7,8-dihydropteridine diphosphate and 4-aminobenzoate
Step 1 of 2: dihydropteroate synthase (EC 2.5.1.15). Genes: SAMN05421507_104363 (A0A1H0NCT4)
  (7,8-dihydropterin-6-yl)methyl diphosphate + 4-aminobenzoate = 7,8-dihydropteroate + diphosphate [RHEA:19949]

Not placed at a step:
Other members. Genes: SAMN05421507_10597 (A0A1H0PLD4), SAMN05421507_10636 (A0A1H0QVP3)

Pathway: tetrahydrofolate biosynthesis (cofactor biosynthesis) in Lentzea jiangxiensis.
